Organism: Carpinus fangiana
Source: MapMan bin assignment (PLAZA 5.0)

Genes assigned to this bin (2):
- Cfa011202
- Cfa024543

MapMan bin: Protein modification > phosphorylation > AGC protein kinase superfamily > protein kinase (PDK)
Identifier: 18.4.6.2
Parent bin: Protein modification > phosphorylation > AGC protein kinase superfamily
